O-Antigen nucleotide sugar biosynthesis - Eleginops maclovinus (Patagonian blennie)
KEGG pathway emac00541
Organism: Eleginops maclovinus (Patagonian blennie) (Eukaryotes > Animals > Fishes > other Teleostei)
The steps and any description are KEGG's general ones. This genome's genes are matched to them by orthology.
Class: Metabolism > Glycan biosynthesis and metabolism

CMP-Neu5Ac/Neu5Gc biosynthesis, animals, UDP-GlcNAc => CMP-Neu5Ac => CMP-Neu5Gc (module M00955, complete in this genome):
(1) UDP-N-acetyl-alpha-D-glucosamine => N-Acetyl-D-mannosamine. UDP-N-acetyl-alpha-D-glucosamine + H2O <=> N-Acetyl-D-mannosamine + UDP (R00414, EC 3.2.1.183). Catalysed by bifunctional UDP-N-acetylglucosamine 2-epimerase / N-acetylmannosamine kinase: gne (134864703).
(2) N-Acetyl-D-mannosamine => N-Acetyl-D-mannosamine 6-phosphate. ATP + N-Acetyl-D-mannosamine <=> ADP + N-Acetyl-D-mannosamine 6-phosphate (R02705, EC 2.7.1.60). Catalysed by bifunctional UDP-N-acetylglucosamine 2-epimerase / N-acetylmannosamine kinase: gne.
(3) N-Acetyl-D-mannosamine 6-phosphate <=> N-Acetylneuraminate 9-phosphate. N-Acetylneuraminate 9-phosphate + Orthophosphate <=> N-Acetyl-D-mannosamine 6-phosphate + Phosphoenolpyruvate + H2O (R04435, EC 2.5.1.56, 2.5.1.57). Catalysed by sialic acid synthase: nansa (134864542).
(4) N-Acetylneuraminate 9-phosphate => N-Acetylneuraminate. N-Acetylneuraminate 9-phosphate + H2O <=> N-Acetylneuraminate + Orthophosphate (R01805, EC 3.1.3.29). Catalysed by N-acylneuraminate-9-phosphatase: nanp (134859091).
(5) N-Acetylneuraminate <=> CMP-N-acetylneuraminate. CTP + N-Acetylneuraminate <=> Diphosphate + CMP-N-acetylneuraminate (R01117, EC 2.7.7.43). Catalysed by N-acylneuraminate/3-deoxy-D-glycero-D-galacto-nononate cytidylyltransferase: cmasa (134876012).
(6) CMP-N-acetylneuraminate => CMP-N-glycoloylneuraminate. CMP-N-acetylneuraminate + 2 Ferrocytochrome b5 + Oxygen + 2 H+ <=> CMP-N-glycoloylneuraminate + 2 Ferricytochrome b5 + H2O (R01115, EC 1.14.18.2). Catalysed by CMP-N-acetylneuraminate monooxygenase: cmah (134879354).

GDP-L-Fuc biosynthesis, GDP-Man => GDP-L-Fuc (module M01016, complete in this genome):
(1) GDP-mannose => GDP-4-dehydro-6-deoxy-D-mannose. GDP-mannose <=> GDP-4-dehydro-6-deoxy-D-mannose + H2O (R00888, EC 4.2.1.47). Catalysed by GDPmannose 4,6-dehydratase: gmds (134869177).
(2) GDP-4-dehydro-6-deoxy-D-mannose => GDP-L-fucose. GDP-L-fucose + NADP+ <=> GDP-4-dehydro-6-deoxy-D-mannose + NADPH + H+ (R05692, EC 1.1.1.271). Catalysed by GDP-L-fucose synthase: 134869607, 134878360.

Further reactions:
  UDP-glucose => UDP-glucuronate. UDP-glucose + H2O + 2 NAD+ <=> UDP-glucuronate + 2 NADH + 2 H+ (R00286, EC 1.1.1.22). Catalysed by UDPglucose 6-dehydrogenase: ugdh (134864729).
  dTDP-glucose => dTDP-4-oxo-6-deoxy-D-glucose. dTDP-glucose <=> dTDP-4-oxo-6-deoxy-D-glucose + H2O (R06513, EC 4.2.1.46). Catalysed by dTDP-glucose 4,6-dehydratase: 134860985.
  D-Mannose 6-phosphate => 3-Deoxy-D-glycero-D-galacto-non-2-ulopyranosonate 9-phosphate. Phosphoenolpyruvate + D-Mannose 6-phosphate + H2O <=> 3-Deoxy-D-glycero-D-galacto-non-2-ulopyranosonate 9-phosphate + Orthophosphate (R11439, EC 2.5.1.132). Catalysed by sialic acid synthase: nansa.
  3-Deoxy-D-glycero-D-galacto-non-2-ulopyranosonate => CMP-3-deoxy-D-glycero-D-galacto-non-2-ulopyranosonate. CTP + 3-Deoxy-D-glycero-D-galacto-non-2-ulopyranosonate <=> Diphosphate + CMP-3-deoxy-D-glycero-D-galacto-non-2-ulopyranosonate (R11441, EC 2.7.7.92). Catalysed by N-acylneuraminate/3-deoxy-D-glycero-D-galacto-nononate cytidylyltransferase: cmasa.
  D-Mannose 1-phosphate <=> GDP-mannose. GTP + D-Mannose 1-phosphate <=> Diphosphate + GDP-mannose (R00885, EC 2.7.7.13). Catalysed by mannose-1-phosphate guanylyltransferase: gmppaa (134867114), gmppb (134883091).
  Ferrocytochrome b5 + N-Acetylneuraminate => Ferricytochrome b5 + N-Glycoloyl-neuraminate. N-Acetylneuraminate + 2 Ferrocytochrome b5 + Oxygen + 2 H+ <=> N-Glycoloyl-neuraminate + 2 Ferricytochrome b5 + H2O (R01803, EC 1.14.18.2). Catalysed by CMP-N-acetylneuraminate monooxygenase: cmah.
  N-Glycoloyl-neuraminate <=> CMP-N-glycoloylneuraminate. CTP + N-Glycoloyl-neuraminate <=> Diphosphate + CMP-N-glycoloylneuraminate (R04215, EC 2.7.7.43). Catalysed by N-acylneuraminate/3-deoxy-D-glycero-D-galacto-nononate cytidylyltransferase: cmasa.
  Ferricytochrome b5 => Ferrocytochrome b5. NADH + 2 Ferricytochrome b5 <=> NAD+ + 2 Ferrocytochrome b5 + H+ (R00100, EC 1.6.2.2). Catalysed by cytochrome-b5 reductase: 134862091, 134878865.
  N-Acetylneuraminate => N-Acetyl-D-mannosamine. N-Acetylneuraminate <=> N-Acetyl-D-mannosamine + Pyruvate (R01811, EC 4.1.3.3). Catalysed by N-acetylneuraminate lyase: npl (134870158).
  D-Glucose 1-phosphate <=> UDP-glucose. UTP + D-Glucose 1-phosphate <=> Diphosphate + UDP-glucose (R00289, EC 2.7.7.9). Catalysed by UTP--glucose-1-phosphate uridylyltransferase: ugp2b (134858752), 134865139.
  N-Acetyl-alpha-D-glucosamine 1-phosphate => UDP-N-acetyl-alpha-D-glucosamine. UTP + N-Acetyl-alpha-D-glucosamine 1-phosphate <=> Diphosphate + UDP-N-acetyl-alpha-D-glucosamine (R00416, EC 2.7.7.23). Catalysed by UDP-N-acetylglucosamine/UDP-N-acetylgalactosamine diphosphorylase: uap1l1 (134868302), uap1 (134870030).

Modules complete in this genome:
  CMP-Neu5Ac/Neu5Gc biosynthesis, animals, UDP-GlcNAc => CMP-Neu5Ac => CMP-Neu5Gc (M00955)
  GDP-L-Fuc biosynthesis, GDP-Man => GDP-L-Fuc (M01016)
